Organism: Pacificibacter marinus. Proteins placed by automatic annotation (unreviewed entries).

Sub-pathway: D-alanine from L-alanine
Step 1 of 1: alanine racemase (EC 5.1.1.1). Genes: alr (PAM7971_02119, A0A1Y5SNF6)
  L-alanine = D-alanine [RHEA:20249]

Pathway: D-alanine biosynthesis (amino-acid biosynthesis) in Pacificibacter marinus.
